# Photosynthesis > photorespiration > serine hydroxymethyltransferase (SHM)

Organism: Saccharum spontaneum
Source: MapMan bin assignment (PLAZA 5.0)

Genes assigned to this bin (7):
Sspon.02G0029860-1A, Sspon.02G0029860-2B, Sspon.02G0029860-3C, Sspon.02G0029860-4D, Sspon.03G0029060-1B, Sspon.03G0029060-2C, Sspon.06G0013830-2B

Identifier: 1.3.5
Parent bin: Photosynthesis > photorespiration
